A KEGG organism pathway
Organism: Sarcophilus harrisii (Tasmanian devil) (Eukaryotes > Animals > Mammals > other Metatheria)
Projected from a reference pathway through KEGG orthologs, so not all of it need apply to this organism.

## Interactions and regulation (reference wiring, genes placed by orthology)
Tetrahydrobiopterin is linked to NOS3 (relation type not given).
NOS3 activates Nitric oxide.
Heparan sulfate/Chondroitin sulfate/Hyaluronate binds GPC1/SDC2/SDC4.
GPC1/SDC2/SDC4 indirectly activates the complex of NOS3 + CAV1/CAV2/CAV3 + CALM2 group (CALM2, CALML4, CALM1, CALM3, 105750699 [CALM], 116419081 [CALM], 116423459 [CALM], 116423460 [CALM]) + HSP90AB1/HSP90AA1/HSP90B1.
Calcium cation indirectly activates NOS3.
KEAP1 dissociates from NFE2L2.
NFE2L2 induces expression of HMOX1, MGST1 group (MGST1, GSTA1, MGST2, GSTT2B, MGST3, GSTO1, GSTP1, 100913363 [GST], 100926310 [GST], 100926836 [GST], 100927091 [GST], 100927430 [GST], 100927692 [GST], 100927944 [GST]), NQO1, SQSTM1, TXN2, NOS3, NPPC, ASS1, THBD and PLAT.
The complex of CDH5 + KDR + CTNNB1 indirectly activates PRKAA2/PRKAA1 and PIK3CB group (PIK3CB, PIK3CA, PIK3CD, PIK3R1, PIK3R2, PIK3R3).
PIK3CB group indirectly activates AKT3/AKT1/AKT2 and ITGA2B/ITGAV/ITGB3.
AKT3/AKT1/AKT2 activates NOS3 by phosphorylation.
ITGA2B/ITGAV/ITGB3 activates SRC.
SRC activates PTK2 by phosphorylation.
PTK2 indirectly activates AKT3/AKT1/AKT2.
PTK2 activates ARHGEF2.
ARHGEF2 activates RHOA.
RHOA activates ACTB group (ACTB, ACTG1, 100916712 [ACTB_G1], 100923807 [ACTB_G1]).
MAP2K5 activates MAPK7 by phosphorylation.
MAPK7 activates NFE2L2 by phosphorylation.
MEF2A/MEF2C induces expression of KLF2.
KLF2 induces expression of HMOX1, MGST1 group, NQO1, SQSTM1, TXN2, NOS3, NPPC, ASS1, THBD and PLAT.
KLF2 binds NFKB1/RELA.
NFKB1/RELA induces expression of MMP2/MMP9, 100913383 [CTSL]/100933548 [CTSL]/100933802 [CTSL], 100918907 [CCL2], VCAM1, ICAM1, SELE, TNF, IL1A/IL1B, IFNG, PDGFA/PDGFB/116422035 [PDGFA], EDN1 and VEGFA.
NFE2L2 indirectly activates DUSP1.
DUSP1 inhibits MAPK9/MAPK10/MAPK8 and MAPK14 group (MAPK14, MAPK13, MAPK12, MAPK11) by phosphorylation.
MAPK14 group activates FOS/JUN by phosphorylation.
FOS/JUN induces expression of MMP2/MMP9, 100913383 [CTSL]/100933548 [CTSL]/100933802 [CTSL], 100918907 [CCL2], VCAM1, ICAM1, SELE, TNF, IL1A/IL1B, IFNG, PDGFA/PDGFB/116422035 [PDGFA], EDN1 and VEGFA.
MAPK9/MAPK10/MAPK8 activates FOS/JUN by phosphorylation.
The complex of CDH5 + KDR indirectly activates ITGAV/ITGB3.
ITGAV/ITGB3 indirectly activates NFKB1/RELA.
TNFRSF1A indirectly activates MAP3K7 and MAP3K5.
MAP3K7 activates IKBKG/CHUK/IKBKB by phosphorylation.
IKBKG/CHUK/IKBKB indirectly activates NFKB1/RELA.
MAP3K5 activates MAP2K4/MAP2K7 and MAP2K4 by phosphorylation.
MAP2K4 activates MAPK14 group by phosphorylation.
MAP2K4/MAP2K7 activates MAPK9/MAPK10/MAPK8 by phosphorylation.
IL1R2/100913514 [IL1R1] indirectly activates MAP3K7 and MAP3K5.
TP53 binds SUMO2 group (SUMO2, SUMO3, SUMO1, 100934141 [SUMO]).
BMP4 activates BMPR2 group (BMPR2, ACVR2A, ACVR2B, ACVR1, BMPR1A, BMPR1B).
BMPR2 group indirectly activates the complex of 100932491 [CYBA] + NCF1 + NCF2 + RAC1/RAC2/RAC3.
The complex of 100932491 [CYBA] + NCF1 + NCF2 + RAC1/RAC2/RAC3 indirectly activates Superoxide.
Peroxynitrite indirectly activates PRKCZ.
PRKCZ inhibits MAPK7 by phosphorylation.
PRKCZ binds PIAS4.
The complex of PIAS4 + PRKCZ activates the complex of TP53 + SUMO2 group.
TP53 indirectly inhibits BCL2.

## Genes
HSP90AB1 (100928900): heat shock protein HSP 90-beta [K04079]
HSP90AA1 (100929957): heat shock protein HSP 90-alpha [K04079]
HSP90B1 (100917881): endoplasmin [K09487]
NOS3 (100913437): nitric oxide synthase, endothelial [K13242; EC 1.14.13.39]
CAV1 (100916741): caveolin-1 isoform X1 [K06278]
CAV2 (100916483): caveolin-2 [K12958]
CAV3 (100922621): caveolin-3 [K12959]
CALM2 (100920429): calmodulin-2 [K02183]
CALML4 (100925046): calmodulin-like protein 4 [K02183]
CALM1 (100929017): calmodulin-1 isoform X2 [K02183]
CALM3 (100935134): calmodulin-3 isoform X1 [K02183]
105750699: calmodulin-A [K02183]
116419081: calmodulin [K02183]
116423459: calmodulin-like [K02183]
116423460: calmodulin-like [K02183]
GPC1 (100927021): glypican-1 [K08107]
SDC2 (100929545): syndecan-2 [K16336]
SDC4 (100916600): syndecan-4 [K16338]
TRPV4 (100928433): transient receptor potential cation channel subfamily V member 4 [K04973]
KEAP1 (100927230): kelch-like ECH-associated protein 1 [K10456]
NFE2L2 (100915496): nuclear factor erythroid 2-related factor 2 isoform X2 [K05638]
HMOX1 (100925365): heme oxygenase 1 [K00510; EC 1.14.14.18]
100913363: glutathione S-transferase omega-1-like isoform X2 [K00799; EC 2.5.1.18]
MGST1 (100924507): microsomal glutathione S-transferase 1 [K00799; EC 2.5.1.18]
100926310: glutathione S-transferase-like [K00799; EC 2.5.1.18]
GSTA1 (100926572): glutathione S-transferase A1 [K00799; EC 2.5.1.18]
100926836: LOW QUALITY PROTEIN: glutathione S-transferase A4 [K00799; EC 2.5.1.18]
100927091: glutathione S-transferase [K00799; EC 2.5.1.18]
100927430: glutathione S-transferase Mu 2 isoform X2 [K00799; EC 2.5.1.18]
100927692: glutathione S-transferase Mu 1-like [K00799; EC 2.5.1.18]
100927944: glutathione S-transferase Mu 3 [K00799; EC 2.5.1.18]
MGST2 (100928482): microsomal glutathione S-transferase 2 [K00799; EC 2.5.1.18]
GSTT2B (100929215): glutathione S-transferase theta-2B [K00799; EC 2.5.1.18]
MGST3 (100929408): microsomal glutathione S-transferase 3 [K00799; EC 2.5.1.18]
GSTO1 (100935165): glutathione S-transferase omega-1 [K00799; EC 2.5.1.18]
GSTP1 (100917755): glutathione S-transferase P [K23790; EC 2.5.1.18]
NQO1 (100916256): NAD(P)H dehydrogenase [quinone] 1 [K00355; EC 1.6.5.2]
SQSTM1 (100924705): sequestosome-1 isoform X1 [K14381]
TXN2 (100924684): thioredoxin, mitochondrial [K03671]
NPPC (116423492): C-type natriuretic peptide [K12336]
ASS1 (100934393): argininosuccinate synthase [K01940; EC 6.3.4.5]
THBD (100916254): thrombomodulin [K03907]
PLAT (100928675): tissue-type plasminogen activator [K01343; EC 3.4.21.68]
CDH5 (100924877): cadherin-5 [K06533]
KDR (100929091): vascular endothelial growth factor receptor 2 [K05098; EC 2.7.10.1]
CTNNB1 (100930636): catenin beta-1 isoform X1 [K02105]
PRKAA2 (100926139): 5'-AMP-activated protein kinase catalytic subunit alpha-2 [K07198; EC 2.7.11.31]
PRKAA1 (100928944): 5'-AMP-activated protein kinase catalytic subunit alpha-1 isoform X1 [K07198; EC 2.7.11.31]
PIK3CB (100929811): phosphatidylinositol 4,5-bisphosphate 3-kinase catalytic subunit beta isoform [K00922; EC 2.7.1.153]
PIK3CA (100932099): phosphatidylinositol 4,5-bisphosphate 3-kinase catalytic subunit alpha isoform [K00922; EC 2.7.1.153]
PIK3CD (105749979): phosphatidylinositol 4,5-bisphosphate 3-kinase catalytic subunit delta isoform [K00922; EC 2.7.1.153]
PIK3R1 (100924976): phosphatidylinositol 3-kinase regulatory subunit alpha isoform X2 [K02649]
PIK3R2 (100926892): phosphatidylinositol 3-kinase regulatory subunit beta [K02649]
PIK3R3 (100935230): phosphatidylinositol 3-kinase regulatory subunit gamma isoform X1 [K02649]
AKT3 (100913262): RAC-gamma serine/threonine-protein kinase [K04456; EC 2.7.11.1]
AKT1 (100917987): RAC-alpha serine/threonine-protein kinase [K04456; EC 2.7.11.1]
AKT2 (100925440): RAC-beta serine/threonine-protein kinase [K04456; EC 2.7.11.1]
MAP2K5 (100924259): dual specificity mitogen-activated protein kinase kinase 5 isoform X1 [K04463; EC 2.7.12.2]
MAPK7 (100917749): mitogen-activated protein kinase 7 [K04464; EC 2.7.11.24]
MEF2A (100917719): myocyte-specific enhancer factor 2A isoform X8 [K09260]
MEF2C (100932067): myocyte-specific enhancer factor 2C isoform X3 [K04454]
KLF2 (111719259): Krueppel-like factor 2 [K17845]
ITGA2B (100932021): integrin alpha-IIb [K06476]
ITGAV (100929053): integrin alpha-V [K06487]
ITGB3 (100920734): integrin beta-3 [K06493]
SRC (100926529): proto-oncogene tyrosine-protein kinase Src isoform X3 [K05704; EC 2.7.10.2]
PTK2 (100933019): focal adhesion kinase 1 isoform X6 [K05725; EC 2.7.10.2]
ARHGEF2 (100933486): rho guanine nucleotide exchange factor 2 isoform X8 [K12791]
RHOA (100921931): transforming protein RhoA [K04513]
100916712: LOW QUALITY PROTEIN: actin, cytoplasmic 2 [K05692]
ACTB (100919051): actin, cytoplasmic 1 [K05692]
100923807: actin, cytoplasmic type 5 [K05692]
ACTG1 (100928302): actin, cytoplasmic 2 [K05692]
DUSP1 (100923908): dual specificity protein phosphatase 1 [K21278; EC 3.1.3.16, 3.1.3.48]
MIR10A (102466100): sha-miR-10a [K16864]
TNFRSF1A (100919788): tumor necrosis factor receptor superfamily member 1A [K03158]
100913514: interleukin-1 receptor type 1 isoform X1 [K04386]
IL1R2 (100913252): interleukin-1 receptor type 2 isoform X1 [K04387]
MAP3K7 (100920997): mitogen-activated protein kinase kinase kinase 7 isoform X1 [K04427; EC 2.7.11.25]
IKBKG (100926701): NF-kappa-B essential modulator isoform X3 [K07210]
CHUK (100913624): inhibitor of nuclear factor kappa-B kinase subunit alpha isoform X1 [K04467; EC 2.7.11.10]
IKBKB (100928932): inhibitor of nuclear factor kappa-B kinase subunit beta isoform X1 [K07209; EC 2.7.11.10]
NFKB1 (100917619): nuclear factor NF-kappa-B p105 subunit isoform X1 [K02580]
RELA (100932473): transcription factor p65 [K04735]
MAP3K5 (100917439): mitogen-activated protein kinase kinase kinase 5 [K04426; EC 2.7.11.25]
MAP2K4 (100931587): dual specificity mitogen-activated protein kinase kinase 4 isoform X1 [K04430; EC 2.7.12.2]
MAP2K7 (100926110): dual specificity mitogen-activated protein kinase kinase 7 isoform X1 [K04431; EC 2.7.12.2]
MAPK9 (100924267): mitogen-activated protein kinase 9 isoform X1 [K04440; EC 2.7.11.24]
MAPK10 (100928480): mitogen-activated protein kinase 10 isoform X1 [K04440; EC 2.7.11.24]
MAPK8 (100930815): mitogen-activated protein kinase 8 isoform X1 [K04440; EC 2.7.11.24]
MAPK14 (100925013): mitogen-activated protein kinase 14 isoform X2 [K04441; EC 2.7.11.24]
MAPK13 (100925447): mitogen-activated protein kinase 13 [K04441; EC 2.7.11.24]
MAPK12 (100928729): mitogen-activated protein kinase 12 isoform X1 [K04441; EC 2.7.11.24]
MAPK11 (100928990): LOW QUALITY PROTEIN: mitogen-activated protein kinase 11 [K04441; EC 2.7.11.24]
FOS (100924435): proto-oncogene c-Fos [K04379]
JUN (116423739): transcription factor AP-1 [K04448]
MMP2 (100935012): 72 kDa type IV collagenase [K01398; EC 3.4.24.24]
MMP9 (100934566): matrix metalloproteinase-9 [K01403; EC 3.4.24.35]
100913383: cathepsin L1-like [K01365; EC 3.4.22.15]
100933548: cathepsin L1 [K01365; EC 3.4.22.15]
100933802: cathepsin L1 [K01365; EC 3.4.22.15]
100918907: C-C motif chemokine 2 [K14624]
VCAM1 (100916035): vascular cell adhesion protein 1 isoform X2 [K06527]
ICAM1 (100933797): intercellular adhesion molecule 1 [K06490]
SELE (100921346): E-selectin isoform X1 [K06494]
TNF (100921875): tumor necrosis factor [K03156]
IL1A (105749132): interleukin-1 alpha [K04383]
IL1B (100922350): interleukin-1 beta [K04519]
IFNG (105750683): interferon gamma [K04687]
PDGFA (100924985): platelet-derived growth factor subunit A isoform X1 [K04359]
116422035: platelet-derived growth factor subunit A-like [K04359]
PDGFB (100917875): platelet-derived growth factor subunit B isoform X2 [K17386]
EDN1 (100918955): endothelin-1 [K16366]
VEGFA (100913423): vascular endothelial growth factor A [K05448]
BMP4 (100916609): bone morphogenetic protein 4 [K04662]
BMPR2 (100925781): bone morphogenetic protein receptor type-2 isoform X1 [K04671; EC 2.7.11.30]
ACVR2A (100918537): activin receptor type-2A isoform X1 [K04670; EC 2.7.11.30]
ACVR2B (100933894): activin receptor type-2B [K13596; EC 2.7.11.30]
ACVR1 (100928279): activin receptor type-1 [K04675; EC 2.7.11.30]
BMPR1A (100928319): bone morphogenetic protein receptor type-1A [K04673; EC 2.7.11.30]
BMPR1B (100920492): bone morphogenetic protein receptor type-1B isoform X1 [K13578; EC 2.7.11.30]
100932491: cytochrome b-245 light chain isoform X1 [K08009]
NCF1 (100920650): neutrophil cytosol factor 1 [K08011]
NCF2 (100922051): neutrophil cytosol factor 2 [K08010]
RAC1 (100919657): ras-related C3 botulinum toxin substrate 1 isoform X1 [K04392]
RAC2 (100932383): ras-related C3 botulinum toxin substrate 2 [K07860]
RAC3 (100924669): ras-related C3 botulinum toxin substrate 3 isoform X1 [K07861]
PRKCZ (100916377): protein kinase C zeta type isoform X1 [K18952; EC 2.7.11.13]
PIAS4 (100914530): E3 SUMO-protein ligase PIAS4 [K16065; EC 2.3.2.27]
TP53 (100922473): cellular tumor antigen p53 isoform X1 [K04451]
SUMO2 (100920473): small ubiquitin-related modifier 2 [K12160]
SUMO3 (100925194): small ubiquitin-related modifier 3 [K12160]
100934141: small ubiquitin-related modifier 2-A-like [K12160]
SUMO1 (105750041): small ubiquitin-related modifier 1 [K12160]
BCL2 (100934666): apoptosis regulator Bcl-2 [K02161]

The pathway described above: Fluid shear stress and atherosclerosis - Sarcophilus harrisii (Tasmanian devil)
KEGG pathway shr05418
Class: Human Diseases > Cardiovascular disease
